L-tyrosine biosynthesis in Peltaster fructicola

Class: Amino-acid biosynthesis. Proteins placed by automatic annotation (unreviewed entries).

Sub-pathway: (4-hydroxyphenyl)pyruvate from prephenate (NADP(+) route)
Step 1 of 1: prephenate dehydrogenase (NADP(+)) (EC 1.3.1.13). Genes: AMS68_001086 (A0A6H0XLR4)
  prephenate + NADP(+) = 3-(4-hydroxyphenyl)pyruvate + CO2 + NADPH [RHEA:21640]
